Cell wall polysaccharide biosynthesis in Actinopolyspora mzabensis

Class: Cell wall biogenesis. Proteins placed by automatic annotation (unreviewed entries).

Other members. Genes: SAMN04487820_104123 (A0A1G8YXV8)
